# Polynucleobacter sp. AP-Titi-500A-B4

Carbohydrate-active enzymes of this genome, by CAZy family (locus or protein name [GenBank protein]).
Taxonomy ID: 2576923
Lineage: cellular organisms; Bacteria; Pseudomonadati; Pseudomonadota; Betaproteobacteria; Burkholderiales; Burkholderiaceae; Polynucleobacter; unclassified Polynucleobacter
Glycoside Hydrolases (GH) in 8 proteins; GlycosylTransferases (GT) in 28 proteins; Carbohydrate Esterases (CE) in 1 proteins; Carbohydrate-Binding Modules (CBM) in 1 proteins

GH3 (1): FD968_02260 (NagZ) [QWE12923.1]
GH23 (4): FD968_01990 [QWE12870.1]; FD968_05495 [QWE11597.1]; FD968_07865 (fragment) [QWE12033.1]; FD968_09920 [QWE13626.1]
GH33 (1): FD968_06485 [QWE11779.1]
GH102 (1): FD968_00805 [QWE12654.1]
GH103 (1): FD968_07455 [QWE11956.1]
GT2 (6): FD968_06280 [QWE11741.1]; FD968_02380 [QWE12945.1]; FD968_07110 [QWE11893.1]; FD968_01625 [QWE12803.1]; FD968_01745 [QWE12826.1]; FD968_07105 [QWE11892.1]
GT4 (2): FD968_06240 [QWE11734.1]; FD968_05380 [QWE13478.1]
GT9 (4): FD968_01345 (WaaC) [QWE12753.1]; FD968_09055 (WaaF) [QWE12249.1]; FD968_07115 [QWE11894.1]; FD968_03080 [QWE13074.1]
GT10 (1): FD968_01685 (fragment) [QWE12815.1]
GT19 (1): FD968_02945 (LpxB) [QWE13048.1]
GT25 (1): FD968_01665 [QWE12811.1]
GT28 (1): FD968_00890 (MurG) [QWE12671.1]
GT30 (1): FD968_08940 [QWE12226.1]
GT41 (3): FD968_01675 [QWE12813.1]; FD968_00660 [QWE12626.1]; FD968_05530 [QWE11604.1]
GT51 (2): FD968_00505 [QWE12597.1]; FD968_01165 (MtgA) [QWE12721.1]
GT83 (1): FD968_02390 [QWE12947.1]
GT104 (1): FD968_02270 (EarP) [QWE12925.1]
GT119 (2): FD968_00885 (FtsW) [QWE12670.1]; FD968_10050 (RodA) [QWE12430.1]
GTnc (2): FD968_01630 (fragment) [QWE12804.1]; FD968_01315 [QWE13504.1]
CE11 (1): FD968_00925 [QWE12678.1]
CBM50 (1): FD968_03810 [QWE13210.1]